Organism: Oryza alta
Source: MapMan bin assignment (PLAZA 5.0)

Genes assigned to this bin (2):
- GWHGAZTO016068
- GWHGAZTO067867

MapMan bin: RNA biosynthesis > RNA polymerase II-dependent transcription > transcription co-activation > MEDIATOR complex > head module > component MED17
Identifier: 15.3.4.4.1.4
Parent bin: RNA biosynthesis > RNA polymerase II-dependent transcription > transcription co-activation > MEDIATOR complex > head module
